One subsystem of EMBL GEMs Sporomusa malonica DSM 5090, a genome-scale metabolic model of Sporomusa malonica DSM 5090: 9 reactions and 11 genes.
The model file names no subsystems; reactions are grouped by the subsystem or pathway that their identifiers have in BiGG, VMH, KEGG or MetaCyc, so a group may be only a fragment of its pathway.

reaction | equation | compartment | EC | gene rule | PMID
2-dehydro-3-deoxy-phosphogluconate aldolase | 2-Dehydro-3-deoxy-D-gluconate 6-phosphate -> Glyceraldehyde 3-phosphate + Pyruvate | cytosol | 4.1.2.55 | WP_084577802.1 | -
Transaldolase | Glyceraldehyde 3-phosphate + Sedoheptulose 7-phosphate <-> D-Erythrose 4-phosphate + D-Fructose 6-phosphate | cytosol | 2.2.1.2 | WP_084577511.1 | -
Sedoheptulose 1,7-bisphosphate D-glyceraldehyde-3-phosphate-lyase | Sedoheptulose 1,7-bisphosphate <-> Dihydroxyacetone phosphate + D-Erythrose 4-phosphate | cytosol | 4.1.2.13 | WP_084576926.1 | -
Transketolase | D-Erythrose 4-phosphate + D-Xylulose 5-phosphate <-> D-Fructose 6-phosphate + Glyceraldehyde 3-phosphate | cytosol | 2.2.1.1 | (WP_084574177.1 and WP_084574179.1) or (WP_084577143.1 and WP_084577144.1) | -
Transketolase | Alpha-D-Ribose 5-phosphate + D-Xylulose 5-phosphate <-> Glyceraldehyde 3-phosphate + Sedoheptulose 7-phosphate | cytosol | 2.2.1.1 | (WP_084574177.1 and WP_084574179.1) or (WP_084577143.1 and WP_084577144.1) | -
Phosphofructokinase (s7p) | ATP + Sedoheptulose 7-phosphate -> ADP + H+ + Sedoheptulose 1,7-bisphosphate | cytosol | 2.7.1.11 | WP_084578434.1 | -
Sedoheptulose-bisphosphatase | H2O + Sedoheptulose 1,7-bisphosphate -> Phosphate + Sedoheptulose 7-phosphate | cytosol | 3.1.3.37 | WP_084577512.1 | -
Ribose-5-phosphate isomerase | Alpha-D-Ribose 5-phosphate <-> D-Ribulose 5-phosphate | cytosol | 5.3.1.6 | WP_084573982.1 | -
Ribulose 5-phosphate 3-epimerase | D-Ribulose 5-phosphate <-> D-Xylulose 5-phosphate | cytosol | 5.1.3.1 | WP_084574999.1 | -

Subsystem: Pentose phosphate pathway